Protein modification > phosphorylation > TKL protein kinase superfamily > LRR-VIII protein kinase families
Davidia involucrata, MapMan bin assignment (PLAZA 5.0)

Identifier: 18.4.1.8
Parent bin: Protein modification > phosphorylation > TKL protein kinase superfamily
Child terms with annotated genes: Protein modification > phosphorylation > TKL protein kinase superfamily > LRR-VIII protein kinase families > protein kinase (LRR-VIII-1) (7); Protein modification > phosphorylation > TKL protein kinase superfamily > LRR-VIII protein kinase families > protein kinase (LRR-VIII-2) (4)

Protein modification > phosphorylation > TKL protein kinase superfamily > LRR-VIII protein kinase families > protein kinase (LRR-VIII-1) (7):
Dinv24551, Dinv25390, Dinv25392, Dinv29660, Dinv29661, Dinv30980, Dinv30981

Protein modification > phosphorylation > TKL protein kinase superfamily > LRR-VIII protein kinase families > protein kinase (LRR-VIII-2) (4):
Dinv00485 Dinv32322 Dinv27298 Dinv26711
